Glycerophospholipid metabolism in Lactobacillus gasseri ATCC 33323 = JCM 1131

Class: Membrane lipid metabolism. Proteins placed by automatic annotation (unreviewed entries).

Member: glycerol-3-phosphate dehydrogenase [NAD(P)(+)] (EC 1.1.1.94); glycerol-3-phosphate dehydrogenase (NAD(+)) (EC 1.1.1.8). Genes: gpsA (LGAS_1326, A0A805ZQV2)
  sn-glycerol 3-phosphate + NAD(+) = dihydroxyacetone phosphate + NADH + H(+) [RHEA:11092]
  sn-glycerol 3-phosphate + NADP(+) = dihydroxyacetone phosphate + NADPH + H(+) [RHEA:11096]
